# Peroxisome - Drosophila yakuba
KEGG pathway dya04146
Organism: Drosophila yakuba (Eukaryotes > Animals > Insects > Diptera)
Genes are placed on KEGG's reference pathway by orthology. The organism may not use every step.
Class: Cellular Processes > Transport and catabolism

Peroxisomes are essential organelles that play a key role in redox signalling and lipid homeostasis. They contribute to many crucial metabolic processes such as fatty acid oxidation, biosynthesis of ether lipids and free radical detoxification. The biogenesis of peroxisomes starts with the early peroxins PEX3, PEX16 and PEX19 and proceeds via several steps. The import of membrane proteins into peroxisomes needs PEX19 for recognition, targeting and insertion via docking at PEX3. Matrix proteins in the cytosol are recognized by peroxisomal targeting signals (PTS) and transported to the docking complex at the peroxisomal membrane. Peroxisomes' deficiencies lead to severe and often fatal inherited peroxisomal disorders (PD). PDs are usually classified in two groups. The first group is disorders of peroxisome biogenesis which include Zellweger syndrome, and the second group is single peroxisomal enzyme deficiencies.

## Interactions and regulation (reference wiring, genes placed by orthology)
- Dyak_GE22001 [PEX1] is linked to Dyak_GE12844 [PEX6] (relation type not given).
- Dyak_GE20764 [PEX7] is linked to Dyak_GE16506 [PEX5] (relation type not given).
- Dyak_GE16506 [PEX5] is linked to Dyak_GE19703 [PEX14] (relation type not given).
- Dyak_GE13380 [PEX13] is linked to Dyak_GE19703 [PEX14] (relation type not given).

## Genes
- Dyak_GE10114: uncharacterized protein [K00624; EC 2.3.1.7]
- Dyak_GE10363: uncharacterized protein [K13353]
- Dyak_GE10485: uncharacterized protein [K13356; EC 1.2.1.84]
- Dyak_GE10545: uncharacterized protein, isoform A [K05940; EC 2.3.1.137]
- Dyak_GE10692: uncharacterized protein [K00649; EC 2.3.1.42]
- Dyak_GE10842: uncharacterized protein [K13356; EC 1.2.1.84]
- Dyak_GE11128: uncharacterized protein [K13349]
- Dyak_GE11401: uncharacterized protein, isoform D [K13356; EC 1.2.1.84]
- Dyak_GE11808: uncharacterized protein, isoform A [K13356; EC 1.2.1.84]
- Dyak_GE11899: uncharacterized protein [K00232; EC 1.3.3.6]
- Dyak_GE12194: uncharacterized protein [K00232; EC 1.3.3.6]
- Dyak_GE12195: uncharacterized protein [K00232; EC 1.3.3.6]
- Dyak_GE12271: uncharacterized protein, isoform A [K00803; EC 2.5.1.26]
- Dyak_GE12639: uncharacterized protein [K13273; EC 2.7.4.2]
- Dyak_GE12648: uncharacterized protein [K13355; EC 3.6.1.77]
- Dyak_GE12649: uncharacterized protein, isoform C [K13355; EC 3.6.1.77]
- Dyak_GE12655: uncharacterized protein, isoform A [K00232; EC 1.3.3.6]
- Dyak_GE12703: uncharacterized protein [K08764; EC 2.3.1.176]
- Dyak_GE12844: uncharacterized protein, isoform B [K13339; EC 3.6.4.-]
- Dyak_GE12845: uncharacterized protein [K11517; EC 1.1.3.15]
- Dyak_GE13080: uncharacterized protein [K00272; EC 1.4.3.1]
- Dyak_GE13211: uncharacterized protein [K08764; EC 2.3.1.176]
- Dyak_GE13260: uncharacterized protein [K13355; EC 3.6.1.77]
- Dyak_GE13380: uncharacterized protein [K13344]
- Dyak_GE13435: uncharacterized protein [K00869; EC 2.7.1.36]
- Dyak_GE13524: uncharacterized protein [K04565; EC 1.15.1.1]
- Dyak_GE13545: uncharacterized protein [K01796; EC 5.1.99.4]
- Dyak_GE13819: uncharacterized protein [K12261; EC 4.1.2.63]
- Dyak_Sod2 (Dyak_GE14035): Sod2, isoform A [K04564; EC 1.15.1.1]
- Dyak_GE14051: uncharacterized protein [K13356; EC 1.2.1.84]
- Dyak_GE14109: uncharacterized protein [K13352]
- Dyak_GE14132: uncharacterized protein [K00273; EC 1.4.3.3]
- Dyak_GE14242: uncharacterized protein [K01640; EC 4.1.3.4]
- Dyak_GE14493: uncharacterized protein [K13348]
- Dyak_GE14525: uncharacterized protein, isoform A [K05676; EC 7.6.2.4]
- Dyak_GE15692: uncharacterized protein [K00232; EC 1.3.3.6]
- Dyak_GE15877: uncharacterized protein [K05677; EC 7.6.2.4]
- Dyak_GE15891: uncharacterized protein [K12663; EC 5.3.3.21]
- Dyak_GE16506: uncharacterized protein [K13342]
- Dyak_GE16688: uncharacterized protein, isoform A [K13348]
- Dyak_GE16689: uncharacterized protein, isoform D [K13348]
- Dyak_Spat (Dyak_GE16753): spat [K00830; EC 2.6.1.44, 2.6.1.45, 2.6.1.51]
- Dyak_Jafrac1 (Dyak_GE17062): Jafrac1 [K13279; EC 1.11.1.24]
- Dyak_GE17073: uncharacterized protein [K13348]
- Dyak_GE17100: uncharacterized protein [K13345]
- Dyak_GE17252: uncharacterized protein [K12405; EC 1.1.1.-, 4.2.1.107, 4.2.1.119]
- Dyak_GE17559: uncharacterized protein [K13356; EC 1.2.1.84]
- Dyak_GE18444: uncharacterized protein, isoform A [K00232; EC 1.3.3.6]
- Dyak_GE18569: uncharacterized protein [K13337]
- Dyak_GE18615: uncharacterized protein [K00624; EC 2.3.1.7]
- Dyak_GE18784: uncharacterized protein [K13356; EC 1.2.1.84]
- Dyak_GE18791: uncharacterized protein [K03781; EC 1.11.1.6]
- Dyak_GE19217: uncharacterized protein, isoform A [K01897; EC 6.2.1.3]
- Dyak_GE19703: uncharacterized protein [K13343]
- Dyak_GE19851: uncharacterized protein, isoform A [K13349]
- Dyak_GE19975: uncharacterized protein [K03781; EC 1.11.1.6]
- Dyak_GE20165: uncharacterized protein [K13348]
- Dyak_Sod (Dyak_GE20235): Sod [K04565; EC 1.15.1.1]
- Dyak_GE20557: uncharacterized protein [K13356; EC 1.2.1.84]
- Dyak_GE20571: uncharacterized protein [K11147; EC 1.1.-.-]
- Dyak_GE20673: uncharacterized protein [K13348]
- Dyak_GE20674: uncharacterized protein [K13348]
- Dyak_GE20731: uncharacterized protein [K06664; EC 2.3.2.27, 2.3.2.36]
- Dyak_GE20764: uncharacterized protein, isoform A [K13341]
- Dyak_GE21104: uncharacterized protein [K13239; EC 5.3.3.8]
- Dyak_GE21161: uncharacterized protein [K13346; EC 2.3.2.27]
- Dyak_GE21175: uncharacterized protein, isoform B [K13347]
- Dyak_GE21312: uncharacterized protein, isoform C [K00031; EC 1.1.1.42]
- Dyak_GE21440: uncharacterized protein [K13354]
- Dyak_GE21940: uncharacterized protein [K13356; EC 1.2.1.84]
- Dyak_GE22001: uncharacterized protein [K13338; EC 3.6.4.-]
- Dyak_GE22224: uncharacterized protein [K13336]
- Dyak_GE22230: uncharacterized protein [K13279; EC 1.11.1.24]
- Dyak_GE22384: uncharacterized protein [K13335]
- Dyak_GE22550: uncharacterized protein, isoform A [K01897; EC 6.2.1.3]
- Dyak_GE22800: uncharacterized protein, isoform A [K01897; EC 6.2.1.3]
- Dyak_GE22849: uncharacterized protein, isoform A [K13349]
- Dyak_GE23628: uncharacterized protein, isoform B [K04565; EC 1.15.1.1]
- Dyak_GE24102: uncharacterized protein, isoform A [K00624; EC 2.3.1.7]
- Dyak_GE24524: uncharacterized protein [K13356; EC 1.2.1.84]
- Dyak_GE24525: uncharacterized protein [K13356; EC 1.2.1.84]
- Dyak_GE24581: uncharacterized protein, isoform A [K13356; EC 1.2.1.84]
- Dyak_GE24582: uncharacterized protein, isoform A [K13356; EC 1.2.1.84]
- Dyak_GE24583: uncharacterized protein [K13356; EC 1.2.1.84]
- Dyak_GE25237: uncharacterized protein [K11187; EC 1.11.1.24]
- Dyak_GE25314: uncharacterized protein [K13349]
- Dyak_GE25635: uncharacterized protein [K13356; EC 1.2.1.84]
- Dyak_ry (Dyak_GE26236): ry [K00106; EC 1.17.1.4, 1.17.3.2]
- Dyak_GE26365: uncharacterized protein [K00106; EC 1.17.1.4, 1.17.3.2]
- Dyak_GE26366: uncharacterized protein [K00106; EC 1.17.1.4, 1.17.3.2]
- Dyak_GE26367: uncharacterized protein [K00106; EC 1.17.1.4, 1.17.3.2]
- Dyak_GE26368: uncharacterized protein [K00106; EC 1.17.1.4, 1.17.3.2]
- Dyak_GE28152: uncharacterized protein [K13356; EC 1.2.1.84]
